Organism: Trichlorobacter lovleyi SZ. Proteins placed by automatic annotation (unreviewed entries).

Member. Genes: Glov_3065 (B3E958)
  C-terminal L-cysteinyl-[HypE protein] + carbamoyl phosphate + ATP + H2O = C-terminal S-carboxamide-L-cysteinyl-[HypE protein] + AMP + phosphate + diphosphate + H(+) [RHEA:55636]

Pathway: [NiFe] hydrogenase maturation (protein modification) in Trichlorobacter lovleyi SZ.
